Organism: Aestuariirhabdus litorea. Proteins placed by automatic annotation (unreviewed entries).

Other members. Genes: lspA (D0544_15590, A0A3P3VM79)

Pathway: lipoprotein biosynthesis (signal peptide cleavage) (protein modification) in Aestuariirhabdus litorea.
